Fulvia fulva 2 4 5 9 11 IPO

Carbohydrate-active enzymes of this genome, by CAZy family (locus or protein name [GenBank protein]).
Taxonomy ID: 5499
Lineage: cellular organisms; Eukaryota; Opisthokonta; Fungi; Dikarya; Ascomycota; saccharomyceta; Pezizomycotina; leotiomyceta; dothideomyceta; Dothideomycetes; Dothideomycetidae; Mycosphaerellales; Mycosphaerellaceae; Fulvia
Glycoside Hydrolases (GH) in 301 proteins; GlycosylTransferases (GT) in 114 proteins; Polysaccharide Lyases (PL) in 9 proteins; Carbohydrate Esterases (CE) in 28 proteins; Auxiliary Activitys (AA) in 80 proteins; Carbohydrate-Binding Modules (CBM) in 32 proteins

GH1
  CLAFUW4_09161 [WPV19848.1]
  CLAFUW4_04602 [WPV13800.1]
  CLAFUW4_02100 [WPV09928.1]
GH2
  CLAFUW4_02576 [WPV11828.1]
  CLAFUW4_02115 [WPV08815.1]
  CLAFUW4_08222 [WPV12367.1]
  CLAFUW4_03815 [WPV11824.1]
GH3
  CLAFUW4_11993 [WPV18254.1]
  CLAFUW4_13882 [WPV22009.1]
  CLAFUW4_13015 [WPV21528.1]
  CLAFUW4_11836 (fragment) [WPV18233.1]
  CLAFUW4_11837 (fragment) [WPV18232.1]
  CLAFUW4_13330 [WPV21005.1]
  CLAFUW4_14313 (fragment) [WPV22531.1]
  CLAFUW4_10033 [WPV19459.1]
  CLAFUW4_08878 [WPV20294.1]
  CLAFUW4_13884 [WPV22011.1]
  CLAFUW4_11322 [WPV17449.1]
  CLAFUW4_05576 [WPV15516.1]
  CLAFUW4_04582 [WPV14026.1]
  CLAFUW4_05121 [WPV14289.1]
  CLAFUW4_05194 [WPV13327.1]
  CLAFUW4_04947 [WPV13780.1]
  CLAFUW4_05911 [WPV14431.1]
  CLAFUW4_01501 [WPV09758.1]
  CLAFUW4_02203 [WPV08421.1]
  CLAFUW4_02256 [WPV09362.1]
GH5
  CLAFUW4_09243 (fragment) [WPV20758.1]
  CLAFUW4_13899 [WPV22361.1]
  CLAFUW4_13082 [WPV21231.1]
  CLAFUW4_04813 [WPV13335.1]
  CLAFUW4_05545 [WPV15616.1]
  CLAFUW4_05006 [WPV13768.1]
  CLAFUW4_05763 (fragment) [WPV14463.1]
  CLAFUW4_04762 (fragment) [WPV13824.1]
  CLAFUW4_05834 [WPV15282.1]
  CLAFUW4_03110 [WPV10795.1]
  CLAFUW4_02615 [WPV11595.1]
  CLAFUW4_08478 [WPV12084.1]
  CLAFUW4_07987 [WPV12102.1]
  CLAFUW4_01832 [WPV08836.1]
  CLAFUW4_01983 [WPV10275.1]
  CLAFUW4_03629 [WPV10436.1]
  CLAFUW4_03005 [WPV11229.1]
GH7
  CLAFUW4_12007 [WPV18551.1]
  CLAFUW4_01647 [WPV10329.1]
GH10
  CLAFUW4_11975 [WPV18061.1]
  CLAFUW4_10562 (fragment) [WPV19244.1]
GH11
  CLAFUW4_13375 (fragment) [WPV20931.1]
  CLAFUW4_11533 [WPV17422.1]
GH12
  CLAFUW4_14241 [WPV22969.1]
  CLAFUW4_11272 [WPV17046.1]
  CLAFUW4_03466 [WPV11557.1]
  CLAFUW4_02354 (fragment) [WPV11026.1]
GH13
  CLAFUW4_10411 [WPV19515.1]
  CLAFUW4_12419 [WPV18374.1]
  CLAFUW4_11724 [WPV17821.1]
  CLAFUW4_11222 [WPV17593.1]
  CLAFUW4_05657 [WPV15552.1]
  CLAFUW4_06115 [WPV14776.1]
  CLAFUW4_04609 [WPV13576.1]
  CLAFUW4_08112 [WPV12712.1]
  CLAFUW4_00676 [WPV09906.1]
  CLAFUW4_02336 [WPV11189.1]
GH13+CBM20
  CLAFUW4_10236 [WPV19286.1]
GH13+GH133
  CLAFUW4_10297 [WPV19465.1]
GH13+GT5
  CLAFUW4_06116 [WPV14777.1]
  CLAFUW4_07867 [WPV12668.1]
GH15
  CLAFUW4_08934 (fragment) [WPV19847.1]
GH15+CBM20
  CLAFUW4_07955 [WPV12736.1]
GH16
  CLAFUW4_13442 [WPV21001.1]
  CLAFUW4_13477 [WPV21267.1]
  CLAFUW4_09472 [WPV20009.1]
  CLAFUW4_06910 [WPV16075.1]
  CLAFUW4_07573 [WPV16749.1]
  CLAFUW4_07705 [WPV13096.1]
  CLAFUW4_01408 [WPV09238.1]
  CLAFUW4_00625 (fragment) [WPV08646.1]
  CLAFUW4_03508 [WPV11825.1]
  CLAFUW4_08507 [WPV12247.1]
  CLAFUW4_01808 [WPV10036.1]
  CLAFUW4_03849 [WPV10650.1]
  CLAFUW4_02953 [WPV11531.1]
  CLAFUW4_00023 (fragment) [WPV09972.1]
  CLAFUW4_00022 (fragment) [WPV09971.1]
  CLAFUW4_08521 [WPV12288.1]
GH17
  CLAFUW4_10152 [WPV19559.1]
  CLAFUW4_13323 [WPV21300.1]
  CLAFUW4_10837 [WPV17141.1]
  CLAFUW4_05417 [WPV15018.1]
  CLAFUW4_05750 [WPV15433.1]
  CLAFUW4_08442 [WPV12409.1]
  CLAFUW4_00192 [WPV08320.1]
  CLAFUW4_03083 [WPV11046.1]
GH18
  CLAFUW4_10583 (fragment) [WPV19365.1]
  CLAFUW4_12850 [WPV21650.1]
  CLAFUW4_13727 [WPV21792.1]
  CLAFUW4_13175 (fragment) [WPV21337.1]
  CLAFUW4_14543 (fragment) [WPV22472.1]
  CLAFUW4_13395 [WPV21346.1]
  CLAFUW4_13156 [WPV21318.1]
  CLAFUW4_12927 (fragment) [WPV21508.1]
  CLAFUW4_13039 (fragment) [WPV21501.1]
  CLAFUW4_05571 [WPV15521.1]
  CLAFUW4_05729 (fragment) [WPV14879.1]
  CLAFUW4_07604 [WPV16541.1]
  CLAFUW4_07486 (fragment) [WPV16808.1]
  CLAFUW4_08145 [WPV12105.1]
  CLAFUW4_00094 [WPV08741.1]
GH20
  CLAFUW4_09661 [WPV20563.1]
  CLAFUW4_04780 [WPV14187.1]
GH24
  CLAFUW4_04078 [WPV13764.1]
  CLAFUW4_01886 (fragment) [WPV10413.1]
GH25
  CLAFUW4_14064 [WPV21842.1]
GH27+CBM35
  CLAFUW4_10944 [WPV17717.1]
GH28
  CLAFUW4_09065 [WPV19983.1]
  CLAFUW4_12828 [WPV21252.1]
  CLAFUW4_09163 (fragment) [WPV20717.1]
  CLAFUW4_13521 (fragment) [WPV22121.1]
  CLAFUW4_08776 [WPV19911.1]
  CLAFUW4_06916 [WPV15740.1]
  CLAFUW4_06280 [WPV14981.1]
  CLAFUW4_07474 (fragment) [WPV16494.1]
  CLAFUW4_04746 [WPV13172.1]
  CLAFUW4_04903 [WPV14033.1]
  CLAFUW4_03271 (fragment) [WPV11958.1]
  CLAFUW4_02551 [WPV11896.1]
  CLAFUW4_03272 (fragment) [WPV11955.1]
GH29
  CLAFUW4_05789 [WPV14560.1]
GH30
  CLAFUW4_05249 (fragment) [WPV14478.1]
  CLAFUW4_01799 (fragment) [WPV10120.1]
  CLAFUW4_01798 (fragment) [WPV10121.1]
GH31
  CLAFUW4_11921 [WPV18438.1]
  CLAFUW4_04631 (fragment) [WPV13299.1]
  CLAFUW4_11176 (fragment) [WPV16848.1]
  CLAFUW4_06866 [WPV15679.1]
  CLAFUW4_04082 (fragment) [WPV13447.1]
  CLAFUW4_07169 [WPV15999.1]
  CLAFUW4_05017 [WPV13899.1]
  CLAFUW4_11177 (fragment) [WPV16849.1]
  CLAFUW4_04083 (fragment) [WPV13499.1]
  CLAFUW4_04655 [WPV13306.1]
  CLAFUW4_08484 [WPV12649.1]
  CLAFUW4_02663 [WPV10862.1]
  CLAFUW4_02291 [WPV09190.1]
GH31+CBM20+GH31
  CLAFUW4_14692 [WPV22555.1]
GH32
  CLAFUW4_13222 [WPV21548.1]
  CLAFUW4_10327 [WPV19049.1]
  CLAFUW4_08109 [WPV12159.1]
GH35
  CLAFUW4_10096 [WPV19276.1]
  CLAFUW4_08886 [WPV20068.1]
  CLAFUW4_12495 [WPV18158.1]
  CLAFUW4_06042 (fragment) [WPV15097.1]
  CLAFUW4_04945 [WPV13778.1]
  CLAFUW4_03587 (fragment) [WPV11970.1]
  CLAFUW4_03586 (fragment) [WPV11969.1]
GH36
  CLAFUW4_10760 [WPV18749.1]
  CLAFUW4_02108 [WPV09924.1]
GH37
  CLAFUW4_05068 [WPV13908.1]
  CLAFUW4_00293 [WPV10047.1]
GH38
  CLAFUW4_07922 [WPV12948.1]
GH39
  CLAFUW4_09882 (fragment) [WPV19198.1]
  CLAFUW4_08125 (fragment) [WPV12190.1]
GH43
  CLAFUW4_12137 [WPV18706.1]
  CLAFUW4_09660 [WPV20564.1]
  CLAFUW4_12620 [WPV18475.1]
  CLAFUW4_12785 [WPV20869.1]
  CLAFUW4_12870 (fragment) [WPV21618.1]
  CLAFUW4_13267 [WPV21473.1]
  CLAFUW4_11923 (fragment) [WPV18440.1]
  CLAFUW4_10809 [WPV17683.1]
  CLAFUW4_11606 [WPV17676.1]
  CLAFUW4_04846 [WPV14104.1]
  CLAFUW4_07018 (fragment) [WPV16774.1]
  CLAFUW4_08037 [WPV12940.1]
  CLAFUW4_08465 [WPV12582.1]
  CLAFUW4_03864 [WPV10572.1]
  CLAFUW4_00437 [WPV09827.1]
  CLAFUW4_02662 (fragment) [WPV10861.1]
  CLAFUW4_03416 [WPV10563.1]
GH43+CBM32
  CLAFUW4_05024 [WPV13550.1]
GH43+CBM35
  CLAFUW4_03023 [WPV10818.1]
GH43+CBM91
  CLAFUW4_06071 [WPV14496.1]
GH43+GH43
  CLAFUW4_11945 (fragment) [WPV18565.1]
GH45
  CLAFUW4_04353 (fragment) [WPV13213.1]
GH47
  CLAFUW4_13387 [WPV21203.1]
  CLAFUW4_09888 [WPV19192.1]
  CLAFUW4_03932 [WPV13653.1]
  CLAFUW4_12536 [WPV17904.1]
  CLAFUW4_04977 [WPV13206.1]
  CLAFUW4_05373 [WPV15297.1]
  CLAFUW4_11610 [WPV16961.1]
  CLAFUW4_03670 [WPV11181.1]
GH51
  CLAFUW4_14593 [WPV22850.1]
  CLAFUW4_02069 [WPV08093.1]
GH53
  CLAFUW4_04573 [WPV13729.1]
  CLAFUW4_05822 [WPV15112.1]
GH54+CBM42
  CLAFUW4_02253 [WPV09357.1]
GH55
  CLAFUW4_10586 (fragment) [WPV19360.1]
  CLAFUW4_07362 [WPV16727.1]
  CLAFUW4_06265 [WPV15331.1]
  CLAFUW4_03542 [WPV10920.1]
  CLAFUW4_00791 [WPV09328.1]
GH63
  CLAFUW4_03626 [WPV10435.1]
GH64
  CLAFUW4_10637 [WPV18900.1]
  CLAFUW4_06820 [WPV16582.1]
  CLAFUW4_02458 [WPV10821.1]
  CLAFUW4_00722 [WPV09252.1]
  CLAFUW4_07831 [WPV12204.1]
GH65
  CLAFUW4_11154 [WPV16899.1]
GH67
  CLAFUW4_14386 [WPV22867.1]
GH71
  CLAFUW4_07681 [WPV12634.1]
  CLAFUW4_02605 [WPV10799.1]
GH72
  CLAFUW4_14684 [WPV22539.1]
  CLAFUW4_12545 [WPV18535.1]
  CLAFUW4_06783 [WPV16667.1]
  CLAFUW4_04916 [WPV14226.1]
  CLAFUW4_02832 [WPV11797.1]
  CLAFUW4_03767 (fragment) [WPV11095.1]
  CLAFUW4_02235 [WPV09493.1]
GH72+CBM43
  CLAFUW4_13144 [WPV20835.1]
GH75
  CLAFUW4_06521 [WPV16800.1]
GH76
  CLAFUW4_09983 [WPV19138.1]
  CLAFUW4_13816 [WPV21737.1]
  CLAFUW4_10609 [WPV18915.1]
  CLAFUW4_04571 [WPV13853.1]
  CLAFUW4_04720 [WPV13920.1]
  CLAFUW4_11185 [WPV17461.1]
  CLAFUW4_06070 [WPV14806.1]
  CLAFUW4_02261 [WPV08147.1]
GH78
  CLAFUW4_04105 (fragment) [WPV13127.1]
  CLAFUW4_11122 (fragment) [WPV17252.1]
  CLAFUW4_04104 (fragment) [WPV13128.1]
  CLAFUW4_11097 [WPV17172.1]
  CLAFUW4_06912 [WPV15737.1]
  CLAFUW4_00917 [WPV08632.1]
GH79
  CLAFUW4_09564 [WPV19969.1]
  CLAFUW4_10467 (fragment) [WPV19062.1]
  CLAFUW4_10466 (fragment) [WPV19063.1]
  CLAFUW4_06357 [WPV14990.1]
  CLAFUW4_04485 [WPV13463.1]
  CLAFUW4_02899 [WPV11491.1]
GH81
  CLAFUW4_06313 [WPV15534.1]
GH88
  CLAFUW4_07192 (fragment) [WPV16307.1]
  CLAFUW4_02714 [WPV11236.1]
GH92
  CLAFUW4_13912 [WPV22292.1]
  CLAFUW4_12597 [WPV18153.1]
  CLAFUW4_07457 [WPV16299.1]
  CLAFUW4_07648 [WPV12903.1]
  CLAFUW4_03398 [WPV10872.1]
  CLAFUW4_02479 [WPV10901.1]
  CLAFUW4_03305 [WPV11441.1]
GH93
  CLAFUW4_08871 [WPV19791.1]
  CLAFUW4_08885 [WPV20067.1]
GH95
  CLAFUW4_12878 (fragment) [WPV21610.1]
  CLAFUW4_12877 (fragment) [WPV21613.1]
GH105
  CLAFUW4_11840 [WPV18642.1]
  CLAFUW4_13233 [WPV21110.1]
  CLAFUW4_04830 (fragment) [WPV14177.1]
  CLAFUW4_05570 (fragment) [WPV15522.1]
GH106
  CLAFUW4_13555 (fragment) [WPV22352.1]
GH114
  CLAFUW4_00650 [WPV09853.1]
GH115
  CLAFUW4_05058 [WPV13350.1]
GH125
  CLAFUW4_10653 [WPV18872.1]
  CLAFUW4_12222 [WPV17911.1]
  CLAFUW4_03117 [WPV10788.1]
GH127
  CLAFUW4_04645 (fragment) [WPV13912.1]
GH128
  CLAFUW4_09241 [WPV20757.1]
  CLAFUW4_09353 [WPV20636.1]
  CLAFUW4_07361 (fragment) [WPV15775.1]
  CLAFUW4_02818 [WPV11762.1]
  CLAFUW4_01300 [WPV10161.1]
GH130
  CLAFUW4_06778 [WPV15865.1]
GH131
  CLAFUW4_09367 [WPV19890.1]
GH132
  CLAFUW4_01264 [WPV09875.1]
GH135
  CLAFUW4_10667 (fragment) [WPV19324.1]
  CLAFUW4_04010 [WPV13548.1]
  CLAFUW4_04009 [WPV13543.1]
GH142
  CLAFUW4_09836 [WPV18800.1]
  CLAFUW4_07431 (fragment) [WPV16100.1]
GH152
  CLAFUW4_02579 [WPV11827.1]
GH154
  CLAFUW4_00396 (fragment) [WPV09685.1]
  CLAFUW4_00397 (fragment) [WPV09686.1]
GHnc
  CLAFUW4_09581 [WPV20289.1]
  CLAFUW4_14076 [WPV21825.1]
  CLAFUW4_12508 [WPV18121.1]
  CLAFUW4_13611 [WPV21903.1]
  CLAFUW4_13548 [WPV22221.1]
  CLAFUW4_06758 [WPV16272.1]
  CLAFUW4_05936 (fragment) [WPV15596.1]
  CLAFUW4_02996 [WPV11729.1]
  CLAFUW4_00405 [WPV08787.1]
  CLAFUW4_01491 [WPV08612.1]
  CLAFUW4_00586 [WPV10245.1]
  CLAFUW4_02129 [WPV09862.1]
  CLAFUW4_02997 [WPV11161.1]
GT1
  CLAFUW4_08865 [WPV20737.1]
  CLAFUW4_13887 (fragment) [WPV22014.1]
  CLAFUW4_04478 [WPV13375.1]
  CLAFUW4_04818 [WPV13343.1]
  CLAFUW4_04577 [WPV13728.1]
  CLAFUW4_06015 [WPV14810.1]
  CLAFUW4_12153 (fragment) [WPV17801.1]
GT2
  CLAFUW4_14542 (fragment) [WPV22845.1]
  CLAFUW4_11806 (fragment) [WPV18697.1]
  CLAFUW4_14541 (fragment) [WPV22471.1]
  CLAFUW4_12217 [WPV18446.1]
  CLAFUW4_11308 [WPV17407.1]
  CLAFUW4_11431 [WPV17659.1]
  CLAFUW4_04881 [WPV13161.1]
  CLAFUW4_04405 [WPV13587.1]
  CLAFUW4_07137 (fragment) [WPV15790.1]
  CLAFUW4_06225 [WPV14724.1]
  CLAFUW4_05061 [WPV14064.1]
  CLAFUW4_07138 (fragment) [WPV15838.1]
  CLAFUW4_08303 [WPV12522.1]
  CLAFUW4_08068 [WPV12304.1]
  CLAFUW4_02603 [WPV10804.1]
  CLAFUW4_02641 [WPV11627.1]
  CLAFUW4_02353 [WPV11029.1]
  CLAFUW4_03075 [WPV11993.1]
  CLAFUW4_02604 [WPV10798.1]
  CLAFUW4_08291 [WPV13018.1]
GT3
  CLAFUW4_06807 [WPV16375.1]
GT4
  CLAFUW4_14027 [WPV22216.1]
  CLAFUW4_12540 [WPV18547.1]
  CLAFUW4_10212 [WPV19312.1]
  CLAFUW4_07437 [WPV16704.1]
  CLAFUW4_03063 [WPV11751.1]
GT8
  CLAFUW4_09635 [WPV20120.1]
  CLAFUW4_10100 [WPV19126.1]
  CLAFUW4_06976 [WPV16779.1]
  CLAFUW4_07364 [WPV15777.1]
  CLAFUW4_05976 [WPV15642.1]
  CLAFUW4_08602 [WPV13043.1]
  CLAFUW4_00493 [WPV09619.1]
  CLAFUW4_01032 [WPV09546.1]
  CLAFUW4_02286 [WPV10410.1]
GT15
  CLAFUW4_12532 [WPV18112.1]
  CLAFUW4_07479 [WPV16553.1]
  CLAFUW4_03869 [WPV11465.1]
GT17
  CLAFUW4_12080 [WPV18307.1]
  CLAFUW4_14458 [WPV22593.1]
  CLAFUW4_03766 [WPV11094.1]
GT20
  CLAFUW4_08861 [WPV20743.1]
  CLAFUW4_09779 [WPV19124.1]
  CLAFUW4_09544 [WPV20803.1]
GT21
  CLAFUW4_07346 [WPV15817.1]
GT22
  CLAFUW4_09553 [WPV19943.1]
  CLAFUW4_13617 [WPV21901.1]
  CLAFUW4_06974 [WPV16781.1]
  CLAFUW4_08438 [WPV13026.1]
GT24
  CLAFUW4_09438 [WPV19930.1]
GT31
  CLAFUW4_06796 (fragment) [WPV16128.1]
  CLAFUW4_02188 [WPV10295.1]
  CLAFUW4_02430 [WPV10757.1]
GT32
  CLAFUW4_09279 [WPV20268.1]
  CLAFUW4_05844 [WPV14939.1]
  CLAFUW4_07446 [WPV15920.1]
  CLAFUW4_05269 [WPV15400.1]
  CLAFUW4_08487 [WPV12231.1]
GT33
  CLAFUW4_08751 [WPV19952.1]
GT34
  CLAFUW4_12089 [WPV18297.1]
  CLAFUW4_12187 [WPV18324.1]
  CLAFUW4_01333 [WPV08872.1]
  CLAFUW4_01556 [WPV08407.1]
GT35
  CLAFUW4_02706 [WPV12005.1]
GT39
  CLAFUW4_14319 [WPV22513.1]
  CLAFUW4_02032 [WPV09384.1]
  CLAFUW4_03793 [WPV11403.1]
GT41
  CLAFUW4_02924 [WPV10489.1]
GT48
  CLAFUW4_13143 [WPV20840.1]
GT50
  CLAFUW4_01594 (fragment) [WPV09027.1]
GT57
  CLAFUW4_05374 [WPV15292.1]
  CLAFUW4_00130 [WPV10382.1]
GT58
  CLAFUW4_11792 [WPV18070.1]
GT59
  CLAFUW4_13746 [WPV21767.1]
GT62
  CLAFUW4_12237 [WPV18617.1]
  CLAFUW4_13613 [WPV21905.1]
  CLAFUW4_14757 [WPV22587.1]
  CLAFUW4_01006 [WPV09964.1]
GT66
  CLAFUW4_01168 [WPV10167.1]
GT69
  CLAFUW4_06368 [WPV15001.1]
  CLAFUW4_02903 [WPV10542.1]
GT71
  CLAFUW4_14756 [WPV22588.1]
  CLAFUW4_05272 [WPV15169.1]
  CLAFUW4_04146 [WPV13455.1]
  CLAFUW4_00604 [WPV08581.1]
GT76
  CLAFUW4_06354 [WPV15247.1]
GT90
  CLAFUW4_05486 [WPV14507.1]
  CLAFUW4_07264 [WPV16004.1]
  CLAFUW4_07569 [WPV16358.1]
  CLAFUW4_00632 [WPV09775.1]
  CLAFUW4_07661 [WPV12848.1]
GTnc
  CLAFUW4_09048 [WPV20037.1]
  CLAFUW4_10260 [WPV19237.1]
  CLAFUW4_11967 [WPV18531.1]
  CLAFUW4_09985 [WPV19136.1]
  CLAFUW4_12916 [WPV21020.1]
  CLAFUW4_12478 [WPV18417.1]
  CLAFUW4_09050 [WPV20584.1]
  CLAFUW4_05678 [WPV14853.1]
  CLAFUW4_04531 [WPV13935.1]
  CLAFUW4_05706 [WPV15003.1]
  CLAFUW4_07960 [WPV13010.1]
  CLAFUW4_01837 [WPV08841.1]
  CLAFUW4_01730 [WPV09733.1]
  CLAFUW4_03809 [WPV10967.1]
PL1
  CLAFUW4_05636 [WPV14752.1]
  CLAFUW4_04059 [WPV14052.1]
PL3
  CLAFUW4_14173 [WPV21749.1]
  CLAFUW4_11685 [WPV16865.1]
  CLAFUW4_01434 [WPV10357.1]
PL4
  CLAFUW4_13231 [WPV21112.1]
  CLAFUW4_12874 [WPV21614.1]
PL7
  CLAFUW4_10900 (fragment) [WPV17436.1]
PL26
  CLAFUW4_07160 [WPV15885.1]
CE4
  CLAFUW4_09763 [WPV19678.1]
  CLAFUW4_04926 [WPV13753.1]
  CLAFUW4_08399 [WPV12774.1]
CE5
  CLAFUW4_14690 [WPV22823.1]
  CLAFUW4_14754 [WPV22586.1]
  CLAFUW4_13374 [WPV20930.1]
  CLAFUW4_11137 [WPV17732.1]
  CLAFUW4_05796 [WPV14768.1]
  CLAFUW4_06146 (fragment) [WPV15323.1]
  CLAFUW4_05242 (fragment) [WPV15454.1]
  CLAFUW4_02332 [WPV11185.1]
  CLAFUW4_00430 [WPV09830.1]
  CLAFUW4_03231 [WPV11883.1]
  CLAFUW4_02433 [WPV10754.1]
CE8
  CLAFUW4_07475 [WPV16067.1]
  CLAFUW4_11485 [WPV17073.1]
CE9
  CLAFUW4_11323 [WPV17448.1]
  CLAFUW4_01283 [WPV09325.1]
CE12
  CLAFUW4_11968 [WPV18526.1]
  CLAFUW4_05664 [WPV15463.1]
CE16
  CLAFUW4_09702 [WPV19858.1]
  CLAFUW4_06451 [WPV15547.1]
  CLAFUW4_04912 [WPV14230.1]
  CLAFUW4_07637 [WPV12222.1]
  CLAFUW4_08379 [WPV12664.1]
CEnc
  CLAFUW4_09162 [WPV20474.1]
  CLAFUW4_12280 [WPV17863.1]
  CLAFUW4_11052 [WPV16935.1]
AA1
  CLAFUW4_10518 [WPV19722.1]
  CLAFUW4_12383 [WPV18184.1]
  CLAFUW4_09678 [WPV20489.1]
  CLAFUW4_10134 [WPV19603.1]
  CLAFUW4_11961 [WPV18527.1]
  CLAFUW4_07283 [WPV15959.1]
  CLAFUW4_10808 [WPV17684.1]
  CLAFUW4_04210 [WPV13631.1]
  CLAFUW4_12073 [WPV17945.1]
  CLAFUW4_11438 [WPV17665.1]
  CLAFUW4_02778 [WPV11385.1]
  CLAFUW4_01689 [WPV08496.1]
  CLAFUW4_01597 [WPV09023.1]
  CLAFUW4_03227 [WPV11070.1]
  CLAFUW4_01598 [WPV08238.1]
  CLAFUW4_01741 (fragment) [WPV08471.1]
  CLAFUW4_01914 [WPV09409.1]
AA2
  CLAFUW4_14158 (fragment) [WPV21946.1]
  CLAFUW4_14065 [WPV21841.1]
  CLAFUW4_05419 [WPV15317.1]
  CLAFUW4_04006 (fragment) [WPV13669.1]
  CLAFUW4_02711 (fragment) [WPV11240.1]
  CLAFUW4_03108 (fragment) [WPV11648.1]
AA3
  CLAFUW4_10503 (fragment) [WPV19211.1]
  CLAFUW4_09606 [WPV20470.1]
  CLAFUW4_08837 (fragment) [WPV20388.1]
  CLAFUW4_14125 [WPV22203.1]
  CLAFUW4_10004 [WPV19709.1]
  CLAFUW4_10504 (fragment) [WPV19204.1]
  CLAFUW4_14317 [WPV22517.1]
  CLAFUW4_08737 (fragment) [WPV19977.1]
  CLAFUW4_09229 (fragment) [WPV20708.1]
  CLAFUW4_14440 [WPV22884.1]
  CLAFUW4_11017 (fragment) [WPV17055.1]
  CLAFUW4_04400 [WPV13582.1]
  CLAFUW4_11130 (fragment) [WPV17736.1]
  CLAFUW4_11593 (fragment) [WPV17404.1]
  CLAFUW4_04116 [WPV13982.1]
  CLAFUW4_04490 [WPV14135.1]
  CLAFUW4_11579 [WPV16905.1]
  CLAFUW4_04090 [WPV13122.1]
  CLAFUW4_07543 [WPV16646.1]
  CLAFUW4_11562 [WPV17778.1]
  CLAFUW4_11129 [WPV17403.1]
  CLAFUW4_11712 (fragment) [WPV17024.1]
  CLAFUW4_06846 (fragment) [WPV15734.1]
  CLAFUW4_02102 [WPV09926.1]
  CLAFUW4_08248 [WPV12210.1]
  CLAFUW4_03315 (fragment) [WPV10596.1]
  CLAFUW4_07825 [WPV12730.1]
  CLAFUW4_02371 [WPV11102.1]
  CLAFUW4_08513 [WPV12820.1]
  CLAFUW4_01278 (fragment) [WPV08766.1]
AA4
  CLAFUW4_03955 (fragment) [WPV13759.1]
  CLAFUW4_03954 [WPV13185.1]
AA5
  CLAFUW4_12277 (fragment) [WPV18442.1]
  CLAFUW4_12278 (fragment) [WPV18444.1]
  CLAFUW4_12932 (fragment) [WPV21058.1]
  CLAFUW4_12933 (fragment) [WPV21057.1]
  CLAFUW4_11173 [WPV16845.1]
  CLAFUW4_05306 [WPV15431.1]
AA6
  CLAFUW4_07754 [WPV12446.1]
AA7
  CLAFUW4_13338 [WPV20862.1]
  CLAFUW4_04175 [WPV14124.1]
  CLAFUW4_06556 (fragment) [WPV16369.1]
AA8+AA3+CBM1
  CLAFUW4_06822 [WPV16584.1]
AA9
  CLAFUW4_03373 [WPV10534.1]
  CLAFUW4_02548 [WPV11082.1]
AA11
  CLAFUW4_07610 [WPV15985.1]
  CLAFUW4_05313 [WPV15443.1]
  CLAFUW4_06853 [WPV16343.1]
  CLAFUW4_00541 [WPV08436.1]
  CLAFUW4_01937 [WPV09516.1]
AA12
  CLAFUW4_03258 [WPV12010.1]
  CLAFUW4_02112 (fragment) [WPV08820.1]
AA16
  CLAFUW4_11404 [WPV17199.1]
AAnc
  CLAFUW4_06012 (fragment) [WPV14815.1]
CBM13
  CLAFUW4_07432 [WPV16102.1]
CBM14
  CLAFUW4_11070 [WPV16881.1]
CBM18
  CLAFUW4_13159 [WPV21317.1]
  CLAFUW4_09415 [WPV19961.1]
CBM18+CBM18+AA5
  CLAFUW4_14765 [WPV22756.1]
CBM18+CBM18+CBM18
  CLAFUW4_13173 [WPV21343.1]
CBM18+GH16
  CLAFUW4_04340 [WPV13593.1]
CBM18+GH42
  CLAFUW4_02348 [WPV11811.1]
CBM20
  CLAFUW4_12182 [WPV18327.1]
CBM20+AA1
  CLAFUW4_07698 [WPV12135.1]
CBM21
  CLAFUW4_06100 [WPV15416.1]
CBM48
  CLAFUW4_05156 [WPV13426.1]
  CLAFUW4_07597 [WPV16801.1]
CBM48+GH13
  CLAFUW4_03723 [WPV10965.1]
CBM50
  CLAFUW4_07238 [WPV16714.1]
  CLAFUW4_06809 [WPV16534.1]
  CLAFUW4_08685 [WPV12859.1]
CBM50+CBM50+CBM18+GH18
  CLAFUW4_13040 (fragment) [WPV21051.1]
CBM50+CBM50+CBM50
  CLAFUW4_11043 [WPV17475.1]
CBM52
  CLAFUW4_02162 (fragment) [WPV10010.1]
CBM63
  CLAFUW4_03730 (fragment) [WPV11744.1]